Riboflavin/FAD biosynthesis in Chloracidobacterium thermophilum B

Genome GCF_000226295.1 (Acidobacteriota); 7 of 12 orthologous groups present.

- ribA, GTP cyclohydrolase II (COG0807; EC 3.5.4.25): CABTHER_RS07725 (WP_014100057.1, 365 aa), CABTHER_RS14250 (WP_014101377.1, 212 aa)
  GTP + 4 H2O = 2,5-diamino-6-hydroxy-4-(5-phosphoribosylamino)-pyrimidine + formate + 2 phosphate + 3 H(+)
- RibD1, Diaminohydroxyphosphoribosylaminopyrimidine deaminase (COG0117; EC 3.5.4.26): CABTHER_RS01310 (WP_081464628.1, 406 aa)
  2,5-diamino-6-hydroxy-4-(5-phosphoribosylamino)-pyrimidine + H2O + H(+) = 5-amino-6-(5-phospho-D-ribosylamino)uracil + NH4(+)
- RibD2, 5-amino-6-(5-phosphoribosylamino)uracil reductase (COG1985; EC 1.1.1.193): CABTHER_RS01310 (WP_081464628.1, 406 aa)
  5-amino-6-(5-phospho-D-ribitylamino)uracil + NADP(+) = 5-amino-6-(5-phospho-D-ribosylamino)uracil + NADPH + H(+)
- RibB, 3,4-dihydroxy-2-butanone 4-phosphate synthase (COG0108; EC 4.1.99.12): CABTHER_RS07725 (WP_014100057.1, 365 aa)
  D-ribulose 5-phosphate = (2S)-2-hydroxy-3-oxobutyl phosphate + formate + H(+)
- RibE, 6,7-dimethyl-8-ribityllumazine synthase (COG0054; EC 2.5.1.78): CABTHER_RS05840 (WP_041569614.1, 162 aa)
  (2S)-2-hydroxy-3-oxobutyl phosphate + 5-amino-6-(D-ribitylamino)uracil = 6,7-dimethyl-8-(1-D-ribityl)lumazine + phosphate + 2 H2O + H(+)
- RibC, Riboflavin synthase (COG0307; EC 2.5.1.9): CABTHER_RS09635 (WP_014100448.1, 218 aa)
  2 6,7-dimethyl-8-(1-D-ribityl)lumazine + H(+) = 5-amino-6-(D-ribitylamino)uracil + riboflavin
- RibF1, FAD synthase (COG0196; EC 2.7.7.2): CABTHER_RS02585 (WP_014099017.1, 317 aa)
  FMN + ATP + H(+) = FAD + diphosphate
Not found in this genome: gch3 (COG2429), ArfB (COG1402), RibCA (COG1731), RifK (COG1339), RibL (COG0615)
